Organism: Sclerotinia trifoliorum. Proteins placed by automatic annotation (unreviewed entries).

Sub-pathway: nicotinate D-ribonucleotide from nicotinate
Step 1 of 1: nicotinate phosphoribosyltransferase (EC 6.3.4.21). Genes: SCLTRI_LOCUS8191 (A0A8H2W021)
  5-phospho-alpha-D-ribose 1-diphosphate + nicotinate + ATP + H2O = nicotinate beta-D-ribonucleotide + ADP + phosphate + diphosphate [RHEA:36163]

Sub-pathway: quinolinate from L-kynurenine
Step 1 of 3: kynurenine 3-monooxygenase (EC 1.14.13.9). Genes: BNA4 (SCLTRI_LOCUS7559, A0A8H2ZQF8)
  L-kynurenine + NADPH + O2 + H(+) = 3-hydroxy-L-kynurenine + NADP(+) + H2O [RHEA:20545]
Step 2 of 3: kynureninase (EC 3.7.1.3). Genes: BNA5 (SCLTRI_LOCUS168, A0A8H2VLC9)
  L-kynurenine + H2O = anthranilate + L-alanine + H(+) [RHEA:16813]
  3-hydroxy-L-kynurenine + H2O = 3-hydroxyanthranilate + L-alanine + H(+) [RHEA:25143]
Step 2 of 3: kynureninase (EC 3.7.1.3). Genes: BNA5 (SCLTRI_LOCUS8591, A0A8H2W1C0)
  3-hydroxy-L-kynurenine + H2O = 3-hydroxyanthranilate + L-alanine + H(+) [RHEA:25143]
  L-kynurenine + H2O = anthranilate + L-alanine + H(+) [RHEA:16813]
Step 3 of 3: 3-hydroxyanthranilate 3,4-dioxygenase (EC 1.13.11.6). Genes: BNA1 (SCLTRI_LOCUS7986, A0A8H2W1Z9)
  3-hydroxyanthranilate + O2 = (2Z,4Z)-2-amino-3-carboxymuconate 6-semialdehyde [RHEA:17953]

Sub-pathway: nicotinate D-ribonucleotide from quinolinate
Step 1 of 1: nicotinate-nucleotide diphosphorylase (carboxylating) (EC 2.4.2.19). Genes: SCLTRI_LOCUS5350 (A0A8H2ZT57)
  nicotinate beta-D-ribonucleotide + CO2 + diphosphate = quinolinate + 5-phospho-alpha-D-ribose 1-diphosphate + 2 H(+) [RHEA:12733]

Sub-pathway: deamido-NAD(+) from nicotinate D-ribonucleotide
Step 1 of 1: nicotinate-nucleotide adenylyltransferase (EC 2.7.7.18); nicotinamide-nucleotide adenylyltransferase (EC 2.7.7.1). Genes: SCLTRI_LOCUS9114 (A0A8H2W479)
  nicotinate beta-D-ribonucleotide + ATP + H(+) = deamido-NAD(+) + diphosphate [RHEA:22860]
  beta-nicotinamide D-ribonucleotide + ATP + H(+) = diphosphate + NAD(+) [RHEA:21360]

Sub-pathway: NAD(+) from deamido-NAD(+) (L-Gln route)
Step 1 of 1: NAD(+) synthase (glutamine-hydrolyzing) (EC 6.3.5.1). Genes: SCLTRI_LOCUS7502 (A0A8H2W156)
  deamido-NAD(+) + L-glutamine + ATP + H2O = L-glutamate + AMP + diphosphate + NAD(+) + H(+) [RHEA:24384]

Pathway: NAD(+) biosynthesis (cofactor biosynthesis) in Sclerotinia trifoliorum.
